A KEGG organism pathway
Organism: Thermosphaera chiliense (Prokaryotes > Archaea > Thermoproteota > Thermosphaera)
The steps and any description are KEGG's general ones. This genome's genes are matched to them by orthology.
Only part of this genome's gene assignments is listed here.

Genes
- ffs (IMZ38_00950): signal recognition particle 4.5S RNA [K01983]
- secY (IMZ38_02105): preprotein translocase subunit SecY [K03076]
- ffh (IMZ38_00160): signal recognition particle subunit SRP54 [K03106; EC 3.6.5.4]
- ftsY (IMZ38_02420): fused signal recognition particle receptor [K03110]

This pathway is Protein export - Thermosphaera chiliense.
KEGG pathway tcs03060
Class: Genetic Information Processing > Folding, sorting and degradation
